Organism: Jannaschia pohangensis. Proteins placed by automatic annotation (unreviewed entries).

Sub-pathway: (S)-allantoin from urate
Step 3 of 3: 2-oxo-4-hydroxy-4-carboxy-5-ureidoimidazoline decarboxylase (EC 4.1.1.97). Genes: SAMN04488095_0370 (A0A1I3GX23)
  5-hydroxy-2-oxo-4-ureido-2,5-dihydro-1H-imidazole-5-carboxylate + H(+) = (S)-allantoin + CO2 [RHEA:26301]

Not placed at a step:
Other members. Genes: SAMN04488095_1074 (A0A1I3IRP3)

Pathway: urate degradation (purine metabolism) in Jannaschia pohangensis.
